Glyoxylate Metabolism in Algoriphagus aquimarinus DSM 23399
Subsystem of EMBL GEMs Algoriphagus aquimarinus DSM 23399, a genome-scale metabolic model of Algoriphagus aquimarinus DSM 23399. It holds 3 reactions and 2 genes.
The model file names no subsystems; reactions are grouped by the subsystem or pathway that their identifiers have in BiGG, VMH, KEGG or MetaCyc, so a group may be only a fragment of its pathway.

1. Glycerate kinase, EC 2.7.1.31
   ATP + (R)-Glycerate → 3-Phospho-D-glycerate + ADP + H+  (cytosol)
   Genes: WP_092895755.1

2. Glycolate dehydrogenase (NAD), EC 1.1.1.79
   Glyoxylate + H+ + NADH → Glycolate + NAD+  (cytosol)
   Genes: WP_092898708.1

3. Glycolate dehydrogenase (NADP), EC 1.1.1.79
   Glyoxylate + H+ + NADPH → Glycolate + NADP+  (cytosol)
   Genes: WP_092898708.1